(S)-3-hydroxy-3-methylglutaryl-CoA degradation in Brenthis ino

Class: Metabolic intermediate metabolism. Proteins placed by automatic annotation (unreviewed entries).

Sub-pathway: acetoacetate from (S)-3-hydroxy-3-methylglutaryl-CoA
Step 1 of 1: hydroxymethylglutaryl-CoA lyase (EC 4.1.3.4). Genes: BINO364_LOCUS10426 (A0A8J9VE60)
  (3S)-3-hydroxy-3-methylglutaryl-CoA = acetoacetate + acetyl-CoA [RHEA:24404]
